MapMan bin: Secondary metabolism > terpenoids > carotenoid biosynthesis > apocarotenoids > class-CCD4 carotenoid cleavage dioxygenase
Species: Spirodela polyrhiza
Database: MapMan bin assignment (MapMan store resource 545)
Identifier: 9.1.6.3.2
Parent bin: Secondary metabolism > terpenoids > carotenoid biosynthesis > apocarotenoids

Genes assigned to this bin (2):
- spipo30g0015100
- spipo15g0002100
